Fatty acid biosynthesis in uncultured Selenomonadales bacterium RUG048 (metagenomic species pangenome msp_1024)
Subsystem of Gut microbiome atlas model msp_1024, a genome-scale metabolic model of uncultured Selenomonadales bacterium RUG048 (metagenomic species pangenome msp_1024). It holds 34 reactions.
The model file names no subsystems; reactions are grouped by the subsystem or pathway that their identifiers have in BiGG, VMH, KEGG or MetaCyc, so a group may be only a fragment of its pathway.

- ATP + Acetyl-CoA + H2CO3 ⇌ ADP + Phosphate + H+ + Malonyl-CoA in the cytosol. Acetyl-CoA:carbon-dioxide ligase (ADP-forming) (EC 6.4.1.2), no gene assigned.
- Malonyl-CoA + ACP ⇌ CoA + Malonyl-acyl-carrierprotein- in the cytosol. malonyl-ACP:[acyl-carrier-protein] transferase (EC 2.3.1.0, 2.3.1.39, 2.3.1.85, 2.3.1.86), no gene assigned.
- H+ + Octanoyl-ACP + Malonyl-acyl-carrierprotein- → CO2 + 3-oxodecanoyl-acp + ACP in the cytosol. Octanoyl-[acyl-carrier protein]:malonyl-[acyl-carrier-protein] (EC 2.3.1.41, 2.3.1.85, 2.3.1.86, 2.3.1.179, 2.3.1.180), no gene assigned.
- NADPH + H+ + 3-oxodecanoyl-acp → NADP + (R)-3-Hydroxydecanoyl-[acyl-carrier protein] in the cytosol. (3R)-3-Hydroxydecanoyl-[acyl-carrier-protein]:NADP+ oxidoreductase (EC 1.1.1.100, 2.3.1.85, 2.3.1.86), no gene assigned.
- (R)-3-Hydroxydecanoyl-[acyl-carrier protein] ⇌ H2O + (2E)-Decenoyl-[acp] in the cytosol. (3R)-3-Hydroxybutanoyl-[acyl-carrier-protein] hydro-lyase (EC 2.3.1.85, 2.3.1.86, 4.2.1.58, 4.2.1.60, 4.2.1.61), no gene assigned.
- NADH + H+ + (2E)-Decenoyl-[acp] → NAD + Decanoyl-ACP in the cytosol. Decanoyl-[acyl-carrier protein]:malonyl-CoA (EC 1.3.1.9, 2.3.1.86), no gene assigned.
- H+ + Decanoyl-ACP + Malonyl-acyl-carrierprotein- → CO2 + 3-oxododecanoyl-acp + ACP in the cytosol. Decanoyl-[acyl-carrier protein]:malonyl-[acyl-carrier-protein] (EC 2.3.1.41, 2.3.1.85, 2.3.1.86, 2.3.1.179, 2.3.1.180), no gene assigned.
- NADPH + H+ + 3-oxododecanoyl-acp → NADP + D-3-Hydroxydodecanoyl-[acp] in the cytosol. (3R)-3-Hydroxydodecanoyl-[acyl-carrier-protein]:NADP+ oxidoreductase (EC 1.1.1.100, 2.3.1.85, 2.3.1.86), no gene assigned.
- D-3-Hydroxydodecanoyl-[acp] ⇌ H2O + (2E)-Dodecenoyl-[acp] in the cytosol. (3R)-3-Hydroxybutanoyl-[acyl-carrier-protein] hydro-lyase (EC 2.3.1.85, 2.3.1.86, 4.2.1.58, 4.2.1.60, 4.2.1.61), no gene assigned.
- NADH + H+ + (2E)-Dodecenoyl-[acp] → NAD + Dodecanoyl-ACP in the cytosol. Dodecanoyl-[acyl-carrier protein]:malonyl-CoA (EC 1.3.1.9, 2.3.1.86), no gene assigned.
- H+ + Dodecanoyl-ACP + Malonyl-acyl-carrierprotein- → CO2 + 3-oxotetradecanoyl-acp + ACP in the cytosol. dodecanoyl-[acyl-carrier-protein]:malonyl-[acyl-carrier-protein] (EC 2.3.1.41, 2.3.1.85, 2.3.1.86, 2.3.1.179, 2.3.1.180), no gene assigned.
- NADPH + H+ + 3-oxotetradecanoyl-acp → NADP + HMA in the cytosol. (3R)-3-Hydroxytetradecanoyl-[acyl-carrier-protein]:NADP+ (EC 1.1.1.100, 2.3.1.85, 2.3.1.86), no gene assigned.
- HMA ⇌ H2O + (2E)-Tetradecenoyl-[acp] in the cytosol. (3R)-3-Hydroxypalmitoyl-[acyl-carrier-protein] hydro-lyase (EC 2.3.1.85, 2.3.1.86, 4.2.1.61), no gene assigned.
- NADH + H+ + (2E)-Tetradecenoyl-[acp] → NAD + Myristoyl-ACP in the cytosol. Tetradecanoyl-[acyl-carrier protein]:malonyl-CoA (EC 1.3.1.9, 2.3.1.86), no gene assigned.
- H+ + Myristoyl-ACP + Malonyl-acyl-carrierprotein- → CO2 + 3-oxohexadecanoyl-acp + ACP in the cytosol. Tetradecanoyl-[acyl-carrier protein]:malonyl-[acyl-carrier-protein] (EC 2.3.1.41, 2.3.1.85, 2.3.1.86, 2.3.1.179, 2.3.1.180), no gene assigned.
- NADPH + H+ + 3-oxohexadecanoyl-acp → NADP + R-3-hydroxypalmitoyl-acyl-carrierprotein- in the cytosol. (3R)-3-Hydroxypalmitoyl-[acyl-carrier-protein]:NADP+ oxidoreductase (EC 1.1.1.100, 2.3.1.85, 2.3.1.86), no gene assigned.
- R-3-hydroxypalmitoyl-acyl-carrierprotein- ⇌ H2O + (2E)-Hexadecenoyl-[acp] in the cytosol. (3R)-3-Hydroxypalmitoyl-[acyl-carrier-protein] hydro-lyase (EC 2.3.1.85, 2.3.1.86, 4.2.1.61), no gene assigned.
- NADH + H+ + (2E)-Hexadecenoyl-[acp] → NAD + hexadecanoyl-acp in the cytosol. Hexadecanoyl-[acyl-carrier protein]:malonyl-CoA (EC 1.3.1.9, 2.3.1.86), no gene assigned.
- H+ + Butyryl-ACP + Malonyl-acyl-carrierprotein- → CO2 + 3-Oxohexanoyl-[acp] + ACP in the cytosol. butyryl-[acyl-carrier protein]:malonyl-[acyl-carrier-protein] (EC 2.3.1.41, 2.3.1.85, 2.3.1.86, 2.3.1.179, 2.3.1.180), no gene assigned.
- NADPH + H+ + 3-Oxohexanoyl-[acp] → NADP + D-3-Hydroxyhexanoyl-[acp] in the cytosol. (3R)-3-Hydroxyhexanoyl-[acyl-carrier-protein]:NADP+ oxidoreductase (EC 1.1.1.100, 2.3.1.85, 2.3.1.86), no gene assigned.
- D-3-Hydroxyhexanoyl-[acp] ⇌ H2O + (2E)-Hexenoyl-[acp] in the cytosol. (3R)-3-Hydroxybutanoyl-[acyl-carrier-protein] hydro-lyase (EC 2.3.1.85, 2.3.1.86, 4.2.1.58), no gene assigned.
- NADH + H+ + (2E)-Hexenoyl-[acp] → NAD + Hexanoyl-ACP in the cytosol. Hexanoyl-[acyl-carrier protein]:malonyl-CoA (EC 1.3.1.9, 2.3.1.86), no gene assigned.
- H+ + Hexanoyl-ACP + Malonyl-acyl-carrierprotein- → CO2 + 3-oxooctanoyl-acp + ACP in the cytosol. hexanoyl-[acyl-carrier protein]:malonyl-[acyl-carrier-protein] (EC 2.3.1.41, 2.3.1.85, 2.3.1.86, 2.3.1.179, 2.3.1.180), no gene assigned.
- NADPH + H+ + 3-oxooctanoyl-acp → NADP + (R)-3-Hydroxyoctanoyl-[acyl-carrier protein] in the cytosol. (3R)-3-Hydroxyoctanoyl-[acyl-carrier-protein]:NADP+ oxidoreductase (EC 1.1.1.100, 2.3.1.85, 2.3.1.86), no gene assigned.
- (R)-3-Hydroxyoctanoyl-[acyl-carrier protein] ⇌ H2O + (2E)-Octenoyl-[acp] in the cytosol. (3R)-3-Hydroxybutanoyl-[acyl-carrier-protein] hydro-lyase (EC 2.3.1.85, 2.3.1.86, 4.2.1.58, 4.2.1.59, 4.2.1.61), no gene assigned.
- NADH + H+ + (2E)-Octenoyl-[acp] → NAD + Octanoyl-ACP in the cytosol. Octanoyl-[acyl-carrier protein]:malonyl-CoA (EC 1.3.1.9, 2.3.1.86), no gene assigned.
- H+ + Malonyl-acyl-carrierprotein- + Acetyl-ACP → CO2 + Acetoacetyl-ACP + ACP in the cytosol. Acyl-[acyl-carrier-protein]:malonyl-[acyl-carrier-protein] (EC 2.3.1.41, 2.3.1.85, 2.3.1.86, 2.3.1.179, 2.3.1.180), no gene assigned.
- NADP + (R)-3-Hydroxybutanoyl-[acyl-carrier protein] ⇌ NADPH + H+ + Acetoacetyl-ACP in the cytosol. (3R)-3-Hydroxybutanoyl-[acyl-carrier protein]:NADP+ oxidoreductase (EC 1.1.1.100, 2.3.1.85, 2.3.1.86), no gene assigned.
- ATP + CoA + H+ + Palmitate → PPi + AMP + Palmitoyl-CoA in the cytosol. Palmitate:CoA ligase (AMP-forming) (EC 6.2.1.3), no gene assigned.
- (R)-3-Hydroxybutanoyl-[acyl-carrier protein] ⇌ H2O + But-2-enoyl-[acyl-carrier protein] in the cytosol. (3R)-3-Hydroxybutanoyl-[acyl-carrier-protein] hydro-lyase (EC 4.2.1.58), no gene assigned.
- NADH + H+ + But-2-enoyl-[acyl-carrier protein] → NAD + Butyryl-ACP in the cytosol. Butyryl-[acyl-carrier protein]:malonyl-CoA (EC 1.3.1.9, 2.3.1.86), no gene assigned.
- NADPH + H+ + 3-Oxostearoyl-[acp] → NADP + 3-Hydroxystearoyl-[acp] in the cytosol. 3oxoacyl-acp reductase (c18:0) (EC 1.1.1.100), no gene assigned.
- H2O + (2E)-Octadecenoyl-[acp] → 3-Hydroxystearoyl-[acp] in the cytosol. 3hydroxyacyl-acp dehydratase (c18:0) (EC 4.2.1.-), no gene assigned.
- NADH + H+ + (2E)-Octadecenoyl-[acp] → NAD + Stearoyl-[acyl-carrier protein] in the cytosol. rxn07579 (EC 1.3.1.-), no gene assigned.